One subsystem of EMBL GEMs Leptospira biflexa serovar Patoc strain Patoc 1 Paris, a genome-scale metabolic model of Leptospira biflexa serovar Patoc strain Patoc 1 Paris: 115 reactions and 91 genes.
The model file names no subsystems; reactions are grouped by the subsystem or pathway that their identifiers have in BiGG, VMH, KEGG or MetaCyc, so a group may be only a fragment of its pathway.

1. 4-amino-4-deoxychorismate synthase, EC 2.6.1.85
   Chorismate + L-Glutamine -> 4-amino-4-deoxychorismate + L-Glutamate  (cytosol)
   Genes: WP_012389308.1

2. 4-aminobenzoate synthase, EC 4.1.3.38
   4-amino-4-deoxychorismate -> 4-Aminobenzoate + H+ + Pyruvate  (cytosol)
   Genes: WP_012389308.1 or WP_012390286.1

3. Dihydropteroate synthase, EC 2.5.1.15
   4-Aminobenzoate + 6-hydroxymethyl-dihydropterin pyrophosphate -> Dihydropteroate + Diphosphate  (cytosol)
   Genes: WP_012390160.1

4. Dihydrofolate synthase, EC 6.3.2.17
   ATP + Dihydropteroate + L-Glutamate -> ADP + 7,8-Dihydrofolate + H+ + Phosphate  (cytosol)
   Genes: WP_012387847.1

5. Dihydrofolate reductase, EC 1.5.1.3
   7,8-Dihydrofolate + H+ + NADPH <-> NADP+ + 5,6,7,8-Tetrahydrofolate  (cytosol)
   Genes: WP_012476797.1

6. 1-deoxy-D-xylulose 5-phosphate synthase, EC 2.2.1.7
   Glyceraldehyde 3-phosphate + H+ + Pyruvate -> CO2 + 1-deoxy-D-xylulose 5-phosphate  (cytosol)
   Genes: WP_012389544.1

7. 1-deoxy-D-xylulose reductoisomerase, EC 1.1.1.267
   1-deoxy-D-xylulose 5-phosphate + H+ + NADPH -> 2-C-methyl-D-erythritol 4-phosphate + NADP+  (cytosol)
   Genes: WP_012389550.1

8. 2-C-methyl-D-erythritol 4-phosphate cytidylyltransferase, EC 2.7.7.60
   2-C-methyl-D-erythritol 4-phosphate + CTP + H+ -> 4-(cytidine 5'-diphospho)-2-C-methyl-D-erythritol + Diphosphate  (cytosol)
   Genes: WP_012388422.1

9. 4-(cytidine 5'-diphospho)-2-C-methyl-D-erythritol kinase, EC 2.7.1.148
   4-(cytidine 5'-diphospho)-2-C-methyl-D-erythritol + ATP -> 2-phospho-4-(cytidine 5'-diphospho)-2-C-methyl-D-erythritol + ADP + H+  (cytosol)
   Genes: WP_012387271.1

10. 2-C-methyl-D-erythritol 2,4-cyclodiphosphate synthase, EC 4.6.1.12
   2-phospho-4-(cytidine 5'-diphospho)-2-C-methyl-D-erythritol -> 2-C-methyl-D-erythritol 2,4-cyclodiphosphate + CMP  (cytosol)
   Genes: WP_012387354.1

11. 2C-methyl-D-erythritol 2,4 cyclodiphosphate dehydratase
   2-C-methyl-D-erythritol 2,4-cyclodiphosphate + NADH -> 1-hydroxy-2-methyl-2-(E)-butenyl 4-diphosphate + H2O + NAD+  (cytosol)
   Genes: WP_012389441.1

12. 1-hydroxy-2-methyl-2-(E)-butenyl 4-diphosphate reductase (dmpp), EC 1.17.1.2
   H+ + 1-hydroxy-2-methyl-2-(E)-butenyl 4-diphosphate + NADH -> Dimethylallyl diphosphate + H2O + NAD+  (cytosol)
   Genes: WP_012388574.1 or WP_012389534.1

13. Dimethylallyltranstransferase, EC 2.5.1.1
   Dimethylallyl diphosphate + Isopentenyl diphosphate -> Geranyl diphosphate + Diphosphate  (cytosol)
   Genes: WP_012387120.1 or WP_012387666.1

14. Geranyltranstransferase, EC 2.5.1.10
   Geranyl diphosphate + Isopentenyl diphosphate -> Farnesyl diphosphate + Diphosphate  (cytosol)
   Genes: WP_012387120.1 or WP_012387666.1

15. Heme O synthase, EC 2.5.1.-
   Farnesyl diphosphate + H2O + Protoheme -> Heme O + Diphosphate  (cytosol)
   Genes: WP_041769886.1

16. Octaprenyl pyrophosphate synthase, EC 2.5.1.90
   Farnesyl diphosphate + 5 Isopentenyl diphosphate -> All-trans-Octaprenyl diphosphate + 5 Diphosphate  (cytosol)
   Genes: WP_012387666.1

17. 1,4-dihydroxy-2-naphthoate octaprenyltransferase, EC 2.5.1.74
   1,4-Dihydroxy-2-naphthoate + H+ + All-trans-Octaprenyl diphosphate -> 2-Demethylmenaquinol 8 + CO2 + Diphosphate  (cytosol)
   Genes: WP_012388028.1 and WP_012388029.1

18. S-adenosylmethione:2-demthylmenaquinole methyltransferase (menaquinone 8), EC 2.1.1.163
   2-Demethylmenaquinol 8 + S-Adenosyl-L-methionine -> S-Adenosyl-L-homocysteine + H+ + Menaquinol 8  (cytosol)
   Genes: WP_012389964.1

19. Hydroxybenzoate octaprenyltransferase, EC 2.5.1.39
   4-Hydroxybenzoate + All-trans-Octaprenyl diphosphate -> 3-Octaprenyl-4-hydroxybenzoate + Diphosphate  (cytosol)

20. Octaprenyl-hydroxybenzoate decarboxylase, EC 4.1.1.98
   3-Octaprenyl-4-hydroxybenzoate + H+ -> 2-Octaprenylphenol + CO2  (cytosol)
   Genes: WP_012388029.1 or WP_012388955.1

21. 2-Octaprenylphenol hydroxylase
   2-Octaprenylphenol + 0.5 O2 -> 2-Octaprenyl-6-hydroxyphenol  (cytosol)
   Genes: WP_012387890.1

22. Undecaprenyl diphosphate synthase, EC 2.5.1, 2.5.1.31, 2.5.1.
   Farnesyl diphosphate + 8 Isopentenyl diphosphate -> 8 Diphosphate + Undecaprenyl diphosphate  (cytosol)
   Genes: WP_012389552.1

23. 1-hydroxy-2-methyl-2-(E)-butenyl 4-diphosphate reductase (ipdp), EC 1.17.1.2
   H+ + 1-hydroxy-2-methyl-2-(E)-butenyl 4-diphosphate + NADH -> H2O + Isopentenyl diphosphate + NAD+  (cytosol)
   Genes: WP_012388574.1 or WP_012389534.1

24. Pyridoxine 5'-phosphate synthase
   1-deoxy-D-xylulose 5-phosphate + NAD+ + O-Phospho-4-hydroxy-L-threonine -> CO2 + H+ + 2 H2O + NADH + Pyridoxine 5'-phosphate + Phosphate  (cytosol)
   Genes: WP_012388053.1 or (WP_012387501.1 and WP_012388053.1)

25. Pyridoxine 5'-phosphate oxidase, EC 1.4.3.5
   O2 + Pyridoxine 5'-phosphate -> Hydrogen peroxide + Pyridoxal 5'-phosphate  (cytosol)
   Genes: WP_012388396.1

26. Alanine transaminase
   L-Alanine + Pyridoxal 5'-phosphate -> Pyridoxamine 5'-phosphate + Pyruvate  (cytosol)

27. Pyridoxamine 5'-phosphate oxidase, EC 1.4.3.5
   H2O + O2 + Pyridoxamine 5'-phosphate -> Hydrogen peroxide + Ammonium + Pyridoxal 5'-phosphate  (cytosol)
   Genes: WP_012388396.1

28. Thiazole phosphate synthesis
   ATP + L-Cysteine + 1-deoxy-D-xylulose 5-phosphate + L-Tyrosine -> 4-Methyl-5-(2-phosphoethyl)-thiazole + L-Alanine + AMP + CO2 + H+ + H2O + Diphosphate + 4-Hydroxy-benzyl alcohol  (cytosol)
   Genes: WP_012388376.1

29. Thiamine-phosphate diphosphorylase, EC 2.5.1.3
   2-Methyl-4-amino-5-hydroxymethylpyrimidine diphosphate + 4-Methyl-5-(2-phosphoethyl)-thiazole + H+ -> Diphosphate + Thiamin monophosphate  (cytosol)
   Genes: WP_012387592.1 or WP_012389653.1

30. Thiamine-phosphate kinase, EC 2.7.4.16
   ATP + Thiamin monophosphate -> ADP + Thiamine diphosphate  (cytosol)
   Genes: WP_012388376.1

31. Acidphosphatase, EC 3.1.3.2
   2 H2O + Thiamine diphosphate -> H+ + 2 Phosphate + Thiamin  (cytosol)

32. Gamma-glutamylcysteine synthetase, EC 6.3.2.2
   ATP + L-Cysteine + L-Glutamate -> ADP + Gamma-L-Glutamyl-L-cysteine + H+ + Phosphate  (cytosol)
   Genes: WP_012388894.1

33. Glutathione synthetase, EC 6.3.2.3
   ATP + Gamma-L-Glutamyl-L-cysteine + Glycine -> ADP + Reduced glutathione + H+ + Phosphate  (cytosol)

34. Glutathione oxidoreductase, EC 1.8.1.7
   Oxidized glutathione + H+ + NADPH <-> 2 Reduced glutathione + NADP+  (cytosol)
   Genes: WP_012388884.1

35. Glutamyl-tRNA synthetase, EC 6.1.1.24
   ATP + L-Glutamate + TRNA (Glu) -> AMP + L-Glutamyl-tRNA(Glu) + Diphosphate  (cytosol)
   Genes: WP_012387696.1

36. Glutamyl-tRNA reductase, EC 1.2.1.70
   L-Glutamyl-tRNA(Glu) + H+ + NADPH -> L-Glutamate 1-semialdehyde + NADP+ + TRNA (Glu)  (cytosol)
   Genes: WP_012388168.1

37. Glutamate-1-semialdehyde aminotransferase, EC 5.4.3.8
   L-Glutamate 1-semialdehyde <-> 5-Amino-4-oxopentanoate  (cytosol)
   Genes: WP_012388165.1 or WP_012389005.1

38. Porphobilinogen synthase, EC 4.2.1.24
   2 5-Amino-4-oxopentanoate -> H+ + 2 H2O + Porphobilinogen  (cytosol)
   Genes: WP_012388166.1

39. Hydroxymethylbilane synthase, EC 4.3.1.8
   H2O + 4 Porphobilinogen -> Hydroxymethylbilane + 4 Ammonium  (cytosol)
   Genes: WP_012388167.1

40. Uroporphyrinogen-III synthase, EC 4.2.1.75
   Hydroxymethylbilane -> H2O + Uroporphyrinogen III  (cytosol)
   Genes: WP_012476207.1

41. Uroporphyrinogen methyltransferase, EC 2.1.1.107
   2 S-Adenosyl-L-methionine + Uroporphyrinogen III -> 2 S-Adenosyl-L-homocysteine + Dihydrosirohydrochlorin + H+  (cytosol)
   Genes: WP_012389705.1 or WP_012476207.1

42. Sirohydrochlorin dehydrogenase (NAD), EC 1.3.1.76
   Dihydrosirohydrochlorin + NAD+ -> H+ + NADH + Sirohydrochlorin  (cytosol)
   Genes: WP_012389705.1 or WP_012476207.1

43. Sirohydrochlorin ferrochelatase, EC 4.99.1.4
   Fe2+ + Sirohydrochlorin -> 3 H+ + Siroheme  (cytosol)
   Genes: WP_012389705.1 or WP_012476207.1

44. Uroporphyrinogen decarboxylase (uroporphyrinogen III), EC 4.1.1.37
   4 H+ + Uroporphyrinogen III -> 4 CO2 + Coproporphyrinogen III  (cytosol)
   Genes: WP_012388164.1

45. Coproporphyrinogen oxidase (O2 required), EC 1.3.3.3
   Coproporphyrinogen III + 2 H+ + O2 -> 2 CO2 + 2 H2O + Protoporphyrinogen IX  (cytosol)
   Genes: WP_012476337.1 or (WP_012388163.1 and WP_012388262.1)

46. Protoporphyrinogen oxidase (aerobic), EC 1.3.3.4
   1.5 O2 + Protoporphyrinogen IX -> 3 H2O + Protoporphyrin  (cytosol)
   Genes: WP_012388119.1 or WP_012388162.1

47. Ferrochelatase, EC 4.99.1.1
   Fe2+ + Protoporphyrin -> 2 H+ + Protoheme  (cytosol)

48. Oxygen Independent coproporphyrinogen-III oxidase, EC 1.3.99.22
   2 S-Adenosyl-L-methionine + Coproporphyrinogen III -> 2 CO2 + 2 5'-Deoxyadenosine + 2 L-Methionine + Protoporphyrinogen IX  (cytosol)
   Genes: WP_012388163.1 or WP_012476337.1

49. 5'-deoxyadenosine nuclosidase
   5'-Deoxyadenosine + H2O -> 5'-deoxyribose + Adenine  (cytosol)

50. O-Phospho-4-hydroxy-L-threonine:2-oxoglutarate aminotransferase, EC 2.6.1.52
   L-Glutamate + 2-Oxo-3-hydroxy-4-phosphobutanoate <-> 2-Oxoglutarate + O-Phospho-4-hydroxy-L-threonine  (cytosol)
   Genes: WP_012389321.1

51. S-adenosylmethione:2-demethylmenaquinone methyltransferase
   2-Demethylmenaquinone 8 + S-Adenosyl-L-methionine -> S-Adenosyl-L-homocysteine + H+ + Menaquinone 8  (cytosol)
   Genes: WP_012389964.1

52. L-aspartate oxidase
   L-Aspartate + Menaquinone 8 -> H+ + Iminoaspartate + Menaquinol 8  (cytosol)
   Genes: WP_012387498.1

53. Quinolinate synthase, EC 2.5.1.72
   Dihydroxyacetone phosphate + Iminoaspartate -> 2 H2O + Phosphate + Quinolinate  (cytosol)
   Genes: WP_012387353.1

54. Nicotinate-nucleotide diphosphorylase (carboxylating), EC 2.4.2.19
   2 H+ + 5-Phospho-alpha-D-ribose 1-diphosphate + Quinolinate -> CO2 + Nicotinate D-ribonucleotide + Diphosphate  (cytosol)
   Genes: WP_012389284.1

55. 4-amino-2-methyl-5-phosphomethylpyrimidine synthetase
   5-amino-1-(5-phospho-D-ribosyl)imidazole + H2O -> 4-Amino-2-methyl-5-phosphomethylpyrimidine + 2 Formate + 4 H+  (cytosol)
   Genes: WP_012476333.1

56. Phosphomethylpyrimidine kinase, EC 2.7.4.7
   4-Amino-2-methyl-5-phosphomethylpyrimidine + ATP -> 2-Methyl-4-amino-5-hydroxymethylpyrimidine diphosphate + ADP  (cytosol)
   Genes: WP_012387592.1

57. 4-amino-2-methyl-5-phosphomethylpyrimidine synthetase
   5-amino-1-(5-phospho-D-ribosyl)imidazole + H2O + NAD+ -> 4-Amino-2-methyl-5-phosphomethylpyrimidine + 2 Formate + 3 H+ + NADH  (cytosol)
   Genes: WP_012476333.1

58. Aspartate 1-decarboxylase, EC 4.1.1.15
   L-Aspartate + H+ -> Beta-Alanine + CO2  (cytosol)
   Genes: WP_012389256.1

59. Pantothenate synthase, EC 6.3.2.1
   Beta-Alanine + ATP + (R)-Pantoate -> AMP + H+ + (R)-Pantothenate + Diphosphate  (cytosol)
   Genes: WP_012388808.1

60. Pantothenate kinase, EC 2.7.1.33
   ATP + (R)-Pantothenate -> D-4'-Phosphopantothenate + ADP + H+  (cytosol)
   Genes: WP_012390193.1

61. Phosphopantothenate-cysteine ligase, EC 6.3.2.5
   D-4'-Phosphopantothenate + CTP + L-Cysteine -> N-((R)-4-Phosphopantothenoyl)-L-cysteine + CMP + H+ + Diphosphate  (cytosol)
   Genes: WP_012387737.1

62. Phosphopantothenoylcysteine decarboxylase, EC 4.1.1.36
   N-((R)-4-Phosphopantothenoyl)-L-cysteine + H+ -> CO2 + Pantetheine 4'-phosphate  (cytosol)
   Genes: WP_012387737.1

63. Pantetheine-phosphate adenylyltransferase, EC 2.7.7.3
   ATP + H+ + Pantetheine 4'-phosphate -> Dephospho-CoA + Diphosphate  (cytosol)
   Genes: WP_012387123.1

64. Dephospho-CoA kinase, EC 2.7.1.24
   ATP + Dephospho-CoA -> ADP + CoA + H+  (cytosol)
   Genes: WP_012388437.1

65. L-aspartate oxidase
   L-Aspartate + Ubiquinone-8 -> H+ + Iminoaspartate + Ubiquinol-8  (cytosol)
   Genes: WP_012387498.1

66. L-aspartate oxidase, EC 1.5.99
   L-Aspartate + Fumarate -> H+ + Iminoaspartate + Succinate  (cytosol)
   Genes: WP_012387498.1

67. L-aspartate oxidase, EC 1.4.3.16
   L-Aspartate + O2 -> H+ + Hydrogen peroxide + Iminoaspartate  (cytosol)
   Genes: WP_012387498.1

68. Biotin synthase, EC 2.8.1.6
   Dethiobiotin + 2 Sulfur <-> Biotin + Hydrogen sulfide  (cytosol)
   Genes: WP_012387840.1 or WP_012388385.1

69. Cyclic pyranopterin monophosphate synthase, EC 4.1.99.18
   GTP + H2O -> Cyclic pyranopterin monophosphate + Diphosphate  (cytosol)
   Genes: WP_012389706.1 and WP_012389711.1

70. Molybdopterin synthase
   Cyclic pyranopterin monophosphate + Cu2+ + 2 MoaD Protein with thiocarboxylate -> 5 H+ + 2 MoaD Protein with carboxylate + Molybdopterin  (cytosol)

71. Molybdopterin synthase sulfurylase
   ATP + H+ + MoaD Protein with carboxylate -> MoaD Protein with bound AMP + Diphosphate  (cytosol)
   Genes: WP_012389710.1

72. MoaD sulfuration (nadh, assumed)
   IscS with bound sulfur + MoaD Protein with bound AMP + NADH -> AMP + IscS sulfur acceptor protein + MoaD Protein with thiocarboxylate + NAD+  (cytosol)

73. ISC Cysteine desulfuration
   L-Cysteine + IscS sulfur acceptor protein -> L-Alanine + IscS with bound sulfur  (cytosol)
   Genes: WP_012389078.1 or WP_012476639.1

74. Molybdopterin adenylyltransferase, EC 2.7.7.75
   ATP + H+ + Molybdopterin -> Adenylated molybdopterin + Diphosphate  (cytosol)
   Genes: WP_012389706.1

75. Molybdenum cofactor synthase
   2 H+ + Molybdate + Adenylated molybdopterin -> AMP + Cu2+ + H2O + Molybdenum cofactor  (cytosol)
   Genes: WP_012389707.1

76. Molybdopterin cytidine dinucleotide synthase
   CTP + H+ + Molybdenum cofactor -> Molybdopterin cytosine dinucleotide + Diphosphate  (cytosol)

77. 3,4-Dihydroxy-2-butanone-4-phosphate synthase, EC 4.1.99.12
   D-Ribulose 5-phosphate -> 3,4-dihydroxy-2-butanone 4-phosphate + Formate + H+  (cytosol)
   Genes: WP_012388395.1

78. Riboflavin synthase, EC 2.5.1.78
   4-(1-D-Ribitylamino)-5-aminouracil + 3,4-dihydroxy-2-butanone 4-phosphate -> 6,7-Dimethyl-8-(1-D-ribityl)lumazine + 2 H2O + Phosphate  (cytosol)
   Genes: WP_012389112.1

79. Riboflavin synthase, EC 2.5.1.9
   2 6,7-Dimethyl-8-(1-D-ribityl)lumazine -> 4-(1-D-Ribitylamino)-5-aminouracil + Riboflavin  (cytosol)
   Genes: WP_012388393.1 or WP_012389112.1

80. Flavin reductase, EC 1.5.1.41
   H+ + NADPH + Riboflavin -> NADP+ + Reduced riboflavin  (cytosol)
   Genes: WP_012388177.1 and WP_012388178.1

81. Riboflavin kinase, EC 2.7.1.26
   ATP + Riboflavin -> ADP + FMN + H+  (cytosol)
   Genes: WP_012390002.1

82. FMN adenylyltransferase, EC 2.7.7.2
   ATP + FMN + H+ -> FAD + Diphosphate  (cytosol)
   Genes: WP_012390002.1

83. FMN reductase, EC 1.5.1.42
   FMN + H+ + NADH -> Reduced FMN + NAD+  (cytosol)
   Genes: WP_012389802.1

84. FMN reductase, EC 1.5.1.39
   FMN + H+ + NADPH -> Reduced FMN + NADP+  (cytosol)
   Genes: WP_012388177.1 and WP_012388178.1

85. 2,3-dihydroxybenzoylserine hydrolase
   2,3-dihydroxybenzoylserine + H2O -> 2,3-Dihydroxybenzoate + L-Serine  (cytosol)

86. 2,3-dihydroxybenzoate adenylate synthase, EC 2.7.7.58
   2,3-Dihydroxybenzoate + ATP -> (2,3-Dihydroxybenzoyl)adenylate + Diphosphate  (cytosol)

87. Enterochelin synthase
   3 (2,3-Dihydroxybenzoyl)adenylate + 3 L-seryl-AMP -> 6 AMP + Enterochelin + 6 H+  (cytosol)

88. (L-seryl)adenylate synthase
   ATP + H+ + L-Serine <-> Diphosphate + L-seryl-AMP  (cytosol)

89. Erythrose 4-phosphate dehydrogenase, EC 1.2.1.72
   D-Erythrose 4-phosphate + H2O + NAD+ <-> 4-Phospho-D-erythronate + 2 H+ + NADH  (cytosol)
   Genes: WP_012389052.1

90. Erythronate 4-phosphate (4per) dehydrogenase, EC 1.1.1.290
   4-Phospho-D-erythronate + NAD+ <-> H+ + NADH + 2-Oxo-3-hydroxy-4-phosphobutanoate  (cytosol)

91. FAD reductase, EC 1.5.1.45
   FAD + H+ + NADH -> FADH2 + NAD+  (cytosol)
   Genes: WP_012389652.1

92. GDP diphosphokinase, EC 2.7.6.5
   ATP + GDP -> AMP + H+ + Guanosine 3',5'-bis(diphosphate)  (cytosol)

93. Guanosine-3',5'-bis(diphosphate) 3'-diphosphatase, EC 3.1.7.2
   H2O + Guanosine 3',5'-bis(diphosphate) -> GDP + Diphosphate  (cytosol)
   Genes: WP_012387674.1

94. Glutathione hydralase (periplasmic), EC 3.4.19, 3.4.19.13
   Reduced glutathione + H2O -> Cys-Gly + L-Glutamate  (periplasm)
   Genes: WP_012388895.1

95. GTP cyclohydrolase I, EC 3.5.4.16
   GTP + H2O -> 2-Amino-4-hydroxy-6-(erythro-1,2,3-trihydroxypropyl)dihydropteridine triphosphate + Formate + H+  (cytosol)
   Genes: WP_012388599.1 or WP_012390367.1

96. Dihydroneopterin triphosphate pyrophosphatase, EC 3.6.1.67
   2-Amino-4-hydroxy-6-(erythro-1,2,3-trihydroxypropyl)dihydropteridine triphosphate + H2O -> Dihydroneopterin monophosphate + H+ + Diphosphate  (cytosol)
   Genes: WP_012387341.1 or WP_012390247.1 or WP_012476534.1

97. Dihydroneopterin monophosphate dephosphorylase, EC 3.6.1.-
   Dihydroneopterin monophosphate + H2O -> Dihydroneopterin + Phosphate  (cytosol)
   Genes: WP_012387341.1 or WP_012390247.1 or WP_012476534.1

98. Dihydroneopterin aldolase reversible, EC 4.1.2.25
   Dihydroneopterin <-> 6-hydroxymethyl dihydropterin + Glycolaldehyde  (cytosol)
   Genes: WP_012388452.1

99. 6-hydroxymethyl-dihydropterin pyrophosphokinase, EC 2.7.6.3
   6-hydroxymethyl dihydropterin + ATP -> 6-hydroxymethyl-dihydropterin pyrophosphate + AMP + H+  (cytosol)
   Genes: WP_012387302.1

100. GTP cyclohydrolase II (25drapp), EC 3.5.4.25
   GTP + 3 H2O -> 2,5-Diamino-6-(ribosylamino)-4-(3H)-pyrimidinone 5'-phosphate + Formate + 2 H+ + Diphosphate  (cytosol)
   Genes: WP_012388395.1

101. Diaminohydroxyphosphoribosylaminopryrimidine deaminase (25drapp), EC 3.5.4.26
   2,5-Diamino-6-(ribosylamino)-4-(3H)-pyrimidinone 5'-phosphate + H+ + H2O -> 5-Amino-6-(5'-phosphoribosylamino)uracil + Ammonium  (cytosol)
   Genes: WP_012388392.1

102. 5-amino-6-(5-phosphoribosylamino)uracil reductase, EC 1.1.1.193
   5-Amino-6-(5'-phosphoribosylamino)uracil + H+ + NADPH -> 5-Amino-6-(5'-phosphoribitylamino)uracil + NADP+  (cytosol)
   Genes: WP_012388392.1

103. Pyrimidine phosphatase, EC 3.1.3.-
   5-Amino-6-(5'-phosphoribitylamino)uracil + H2O -> 4-(1-D-Ribitylamino)-5-aminouracil + Phosphate  (cytosol)

104. GTP diphosphokinase, EC 2.7.6.5
   ATP + GTP -> AMP + Guanosine 3'-diphosphate 5'-triphosphate + H+  (cytosol)

105. Guanosine 3'-diphosphate 5'-triphosphate 3'-diphosphatase, EC 3.1.7.2
   Guanosine 3'-diphosphate 5'-triphosphate + H2O -> GTP + Diphosphate  (cytosol)
   Genes: WP_012387674.1

106. Hydroxyethylthiazole kinase, EC 2.7.1.50
   4-Methyl-5-(2-hydroxyethyl)-thiazole + ATP -> 4-Methyl-5-(2-phosphoethyl)-thiazole + ADP + H+  (cytosol)
   Genes: WP_012389652.1

107. Hydroxymethylpyrimidine kinase (ATP), EC 2.7.1.49
   4-Amino-5-hydroxymethyl-2-methylpyrimidine + ATP -> 4-Amino-2-methyl-5-phosphomethylpyrimidine + ADP + H+  (cytosol)
   Genes: WP_012387592.1

108. 3-methyl-2-oxobutanoate hydroxymethyltransferase, EC 2.1.2.11
   3-Methyl-2-oxobutanoate + H2O + 5,10-Methylenetetrahydrofolate -> 2-Dehydropantoate + 5,6,7,8-Tetrahydrofolate  (cytosol)
   Genes: WP_012387303.1

109. 2-dehydropantoate 2-reductase, EC 1.1.1.169
   2-Dehydropantoate + H+ + NADPH -> NADP+ + (R)-Pantoate  (cytosol)
   Genes: WP_012387727.1 or WP_012389413.1

110. NAD diphosphatase, EC 3.6.1.9
   H2O + NAD+ -> AMP + 2 H+ + NMN  (cytosol)
   Genes: WP_012387250.1

111. Nicotinamide-nucleotide adenylyltransferase, EC 2.7.7.18
   ATP + H+ + NMN -> NAD+ + Diphosphate  (cytosol)
   Genes: WP_012388763.1 or WP_012389640.1

112. NAD synthase (nh3), EC 6.3.1.5
   ATP + Deamino-NAD+ + Ammonium -> AMP + H+ + NAD+ + Diphosphate  (cytosol)
   Genes: WP_012388322.1

113. Nmn hydrolysis, EC 3.1.3.5
   H2O + NMN -> Phosphate + N Ribosylnicotinamide C11H15N2O5  (extracellular space)
   Genes: WP_012387208.1 or WP_012388178.1

114. Pyridoxal kinase, EC 2.7.1.35
   ATP + Pyridoxal -> ADP + H+ + Pyridoxal 5'-phosphate  (cytosol)

115. Ribosylnicotinamide kinase, EC 2.7.1.22
   ATP + N Ribosylnicotinamide C11H15N2O5 -> ADP + H+ + NMN  (cytosol)
   Genes: WP_012387683.1 or WP_012389640.1

Genes: WP_012389308.1, WP_012390286.1, WP_012389964.1, WP_012476333.1, WP_012388392.1, WP_012389256.1, WP_012387498.1, WP_012387840.1, WP_012388385.1, WP_012387271.1, WP_012389706.1, WP_012389711.1, WP_012476337.1, WP_012388163.1, WP_012388262.1, WP_012388395.1, WP_012476797.1, WP_012387847.1, WP_012388028.1, WP_012388029.1, WP_012388452.1, WP_012390160.1, WP_012387120.1, WP_012387666.1, WP_012388574.1, WP_012389534.1, WP_012387341.1, WP_012390247.1, WP_012476534.1, WP_012388437.1, WP_012387727.1, WP_012389413.1, WP_012389550.1, WP_012389544.1, WP_012389052.1, WP_012389652.1, WP_012388177.1, WP_012388178.1, WP_012390002.1, WP_012389802.1, WP_012388165.1, WP_012389005.1, WP_012387674.1, WP_012388894.1, WP_012388168.1, WP_012387696.1, WP_012388884.1, WP_012388895.1, WP_012388599.1, WP_012390367.1, WP_041769886.1, WP_012388167.1, WP_012387592.1, WP_012387302.1, WP_012389078.1, WP_012476639.1, WP_012389441.1, WP_012387354.1, WP_012388422.1, WP_012389707.1, WP_012387303.1, WP_012389710.1, WP_012387250.1, WP_012388322.1, WP_012388763.1, WP_012389640.1, WP_012387208.1, WP_012389284.1, WP_012389321.1, WP_012388955.1, WP_012387890.1, WP_012388808.1, WP_012388396.1, WP_012388053.1, WP_012387501.1, WP_012390193.1, WP_012388166.1, WP_012387737.1, WP_012388119.1, WP_012388162.1, WP_012387123.1, WP_012387353.1, WP_012389112.1, WP_012388393.1, WP_012387683.1, WP_012389705.1, WP_012476207.1, WP_012388376.1, WP_012389653.1, WP_012389552.1, WP_012388164.1

Subsystem: Cofactor and Prosthetic Group Biosynthesis